A KEGG organism pathway
Organism: Campylobacter volucris (Prokaryotes > Bacteria > Campylobacterota > Campylobacter)
Genes are placed on KEGG's reference pathway by orthology. The organism may not use every step.

[Reactions]
- UDP-alpha-D-galactose <=> UDP-glucose. UDP-glucose <=> UDP-alpha-D-galactose (R00291, EC 5.1.3.2). Catalysed by UDP-glucose 4-epimerase: gne (CVOL_1228).
- D-Glucose 1-phosphate <=> UDP-glucose. UTP + D-Glucose 1-phosphate <=> Diphosphate + UDP-glucose (R00289, EC 2.7.7.9). Catalysed by UTP--glucose-1-phosphate uridylyltransferase: galU (CVOL_0245).
- D-Glucose 1-phosphate <=> alpha-D-Glucose 6-phosphate (R00959, EC 5.4.2.2). Catalysed by phosphomannomutase / phosphoglucomutase: CVOL_0251.

This pathway is Galactose metabolism - Campylobacter volucris.
KEGG pathway cvo00052
Class: Metabolism > Carbohydrate metabolism
